Phytic acid biosynthesis (lipid-independent)

Organism: Medicago truncatula
Source: Plant Reactome R-MTR-1119434; GO: obsolete myo-inositol hexakisphosphate biosynthetic process, lipid-independent (GO:0033548)

Inferred computationally, by protein orthology, from the curated rice pathway; names of forms and residue numbers follow that pathway's proteins.

Parent pathway: Phytic acid biosynthesis

Steps, following the curated links (steps without a link are placed after those that make their inputs):

(1) Conversion of Glu-6P into Inositol-3P
Inputs: Glc6P
Outputs: I3P
Takes place in: cytosol
Catalyst: Homologues of MIPS1, inositol-3-phosphate synthase activity (EC 5.5.1.4)
Where:
  Glc6P = D-glucopyranose 6-phosphate
  I3P = 1D-myo-inositol 3-phosphate
  Homologues of MIPS1 = any of LOC11422703, LOC11411180

(2) Conversion of Inositol-3P into Myo-Inositol
Inputs: I3P + H2O
Outputs: Ins + Pi
Takes place in: cytosol
Catalyst: LOC11405917, inositol monophosphate 1-phosphatase activity (EC 3.1.3.25)
Where:
  Ins = myo-inositol

(3) Conversion of Myo-Inositol into Inositol-3P
Inputs: Ins + ATP
Outputs: I3P + ADP
Takes place in: cytosol
Catalyst: LOC25487306, inositol 3-kinase activity (EC 2.7.1.64)

(4) Conversion of InsP3 into InsP4
Inputs: I(3,4,6)P3 + ATP
Outputs: I(3,4,5,6)P4 + ADP
Takes place in: cytosol
Catalyst: ITPK, inositol-1,3,4-trisphosphate 5-kinase activity (EC 2.7.1.159)
Where:
  I(3,4,6)P3 = 1D-myo-inositol 3,4,6-trisphosphate
  I(3,4,5,6)P4 = 1D-myo-inositol 3,4,5,6-tetrakisphosphate(8-)
  ITPK = any of Homologues of ITPK1, Homologues of ITPK5, LOC25489286
  Homologues of ITPK1 = any of LOC25485299, LOC11437604
  Homologues of ITPK5 = any of LOC25493763, gene47807
Leads to: step 5

(5) Conversion of InsP4 into InsP5
Inputs: I(3,4,5,6)P4 + ATP
Outputs: I(1,3,4,5,6)P5 + ADP
Takes place in: cytosol
Catalyst: ITPK, inositol-3,4,5,6-tetrakisphosphate 1-kinase activity (EC 2.7.1.134)
Where:
  I(1,3,4,5,6)P5 = myo-inositol 1,3,4,5,6-pentakisphosphate(10-)

Members (9): LOC11405917, LOC11411180, LOC11422703, LOC11437604, LOC25485299, LOC25487306, LOC25489286, LOC25493763, gene47807